UDP-alpha-D-glucuronate biosynthesis in Kocuria coralli

Class: Nucleotide-sugar biosynthesis. Proteins placed by automatic annotation (unreviewed entries).

Sub-pathway: UDP-alpha-D-glucuronate from UDP-alpha-D-glucose
Step 1 of 1: UDP-glucose 6-dehydrogenase (EC 1.1.1.22). Genes: FCK90_01465 (A0A5J5L1E7)
  UDP-alpha-D-glucose + 2 NAD(+) + H2O = UDP-alpha-D-glucuronate + 2 NADH + 3 H(+) [RHEA:23596]
